Organism: Phyllostomus discolor. Proteins placed by automatic annotation (unreviewed entries).

Sub-pathway: FMN from riboflavin (ATP route)
Step 1 of 1: riboflavin kinase (EC 2.7.1.26). Genes: RFK (A0A6J2LSW2)
  riboflavin + ATP = FMN + ADP + H(+) [RHEA:14357]

Pathway: FMN biosynthesis (cofactor biosynthesis) in Phyllostomus discolor.
